# Chromatin organisation > DNA methylation > RNA-independent DNA methylation > BRAT1-BRP1 anti-silencing regulator complex > component BRAT1

Organism: Brachypodium distachyon
Source: MapMan bin assignment (PLAZA 5.0)

Genes assigned to this bin (1):
- LOC100831484 (ATPase family AAA domain-containing protein At1g05910)

Identifier: 12.5.2.6.1
Parent bin: Chromatin organisation > DNA methylation > RNA-independent DNA methylation > BRAT1-BRP1 anti-silencing regulator complex
